Lysine metabolism in Bacteroides salanitronis DSM 18170
Subsystem of AGORA2 Bacteroides salanitronis DSM 18170, a genome-scale metabolic model of Bacteroides salanitronis DSM 18170, version 2.01. It holds 4 reactions and 4 genes.

- LL-2,6-Diaminoheptanedioate + 2-Oxoglutarate <-> L-glutamate + H2O + H+ + 2,3,4,5-Tetrahydrodipicolinate in the cytosol. L,L-diaminopimelate aminotransferase (EC 2.6.1.83), encoded by BACSA_RS03465 or BACSA_RS13585.
- LL-2,6-Diaminoheptanedioate <-> meso-2,6-Diaminoheptanedioate in the cytosol. diaminopimelate epimerase (EC 5.1.1.7), encoded by BACSA_RS13590.
- meso-2,6-Diaminoheptanedioate + H+ -> CO2 + L-lysine in the cytosol. diaminopimelate decarboxylase (EC 4.1.1.20), encoded by BACSA_RS04775.
- L-2-Amino-6-oxopimelate -> H2O + H+ + 2,3,4,5-Tetrahydrodipicolinate in the cytosol. L-2-Amino-6-oxopimelate conversion to 2,3,4,5-Tetrahydrodipicolinate (spontaneous), no gene assigned.